Biotin biosynthesis in Arcobacter arenosus

Class: Cofactor biosynthesis. Proteins placed by automatic annotation (unreviewed entries).

Sub-pathway: 7,8-diaminononanoate from 8-amino-7-oxononanoate (SAM route)
Step 1 of 1: adenosylmethionine--8-amino-7-oxononanoate transaminase (EC 2.6.1.62). Genes: bioA (FDK22_00995, A0A5R8Y3E4)
  (8S)-8-amino-7-oxononanoate + S-adenosyl-L-methionine = S-adenosyl-4-methylsulfanyl-2-oxobutanoate + (7R,8S)-7,8-diammoniononanoate [RHEA:16861]

Sub-pathway: biotin from 7,8-diaminononanoate
Step 1 of 2: dethiobiotin synthase (EC 6.3.3.3). Genes: bioD (FDK22_12105, A0A5R8XZ09)
  (7R,8S)-7,8-diammoniononanoate + CO2 + ATP = (4R,5S)-dethiobiotin + ADP + phosphate + 3 H(+) [RHEA:15805]
  (7R,8S)-8-amino-7-(carboxyamino)nonanoate + ATP = (4R,5S)-dethiobiotin + ADP + phosphate + H(+) [RHEA:63684]
Step 2 of 2: biotin synthase (EC 2.8.1.6). Genes: bioB (FDK22_08785, A0A5R8Y183)
  (4R,5S)-dethiobiotin + (sulfur carrier)-SH + 2 reduced [2Fe-2S]-[ferredoxin] + 2 S-adenosyl-L-methionine = (sulfur carrier)-H + biotin + 2 5'-deoxyadenosine + 2 L-methionine + 2 oxidized [2Fe-2S]-[ferredoxin] [RHEA:22060]
